Shewanella_hanedai_NWS_MAG_00004__testmultiplegenomes_RAST_fbamodel_SEED_model (TheMEMOLab/SalmonMicrobialGenomeAtlas_SMGA): Reactions with no subsystem (part 1 of 3)
Organism: Shewanella hanedai
260 reactions and 181 genes.

1. succinate dehyrdogenase
   FADH2 + Ubiquinone-8 → FAD + H+ + Ubiquinol-8  (cytosol_0)
   Genes: Shewanella_hanedai_NWS_MAG_00004__testmultiplegenomes.RAST.CDS.1881 or Shewanella_hanedai_NWS_MAG_00004__testmultiplegenomes.RAST.CDS.1880

2. lactate oxidation, EC 1.1.2.3
   L-Lactate + Ubiquinone-8 → Pyruvate + Ubiquinol-8  (cytosol_0)
   Genes: Shewanella_hanedai_NWS_MAG_00004__testmultiplegenomes.RAST.CDS.2401

3. fumarate reductase, EC 1.3.99.1
   Fumarate + 2-Demethylmenaquinol 8 ⇌ Succinate + 2-Demethylmenaquinone 8  (cytosol_0)
   Genes: Shewanella_hanedai_NWS_MAG_00004__testmultiplegenomes.RAST.CDS.1880 and Shewanella_hanedai_NWS_MAG_00004__testmultiplegenomes.RAST.CDS.1881

4. fumarate reductase, EC 1.3.99.1
   Fumarate + Menaquinol 8 ⇌ Succinate + Menaquinone 8  (cytosol_0)
   Genes: Shewanella_hanedai_NWS_MAG_00004__testmultiplegenomes.RAST.CDS.1881 and Shewanella_hanedai_NWS_MAG_00004__testmultiplegenomes.RAST.CDS.1880

5. O-Succinyl-L-homoserine succinate-lyase (adding cysteine), EC 2.5.1.48
   Succinate + H+ + Cystathionine ⇌ L-Cysteine + O-Succinyl-L-homoserine  (cytosol_0)
   Genes: Shewanella_hanedai_NWS_MAG_00004__testmultiplegenomes.RAST.CDS.2483

6. Gly-Cys aminopeptidase, EC 3.4.11.2
   H2O + Gly-Cys ⇌ Glycine + L-Cysteine  (cytosol_0)
   Genes: Shewanella_hanedai_NWS_MAG_00004__testmultiplegenomes.RAST.CDS.2636 or Shewanella_hanedai_NWS_MAG_00004__testmultiplegenomes.RAST.CDS.590 or (Shewanella_hanedai_NWS_MAG_00004__testmultiplegenomes.RAST.CDS.2104 or Shewanella_hanedai_NWS_MAG_00004__testmultiplegenomes.RAST.CDS.889) or Shewanella_hanedai_NWS_MAG_00004__testmultiplegenomes.RAST.CDS.2233 or Shewanella_hanedai_NWS_MAG_00004__testmultiplegenomes.RAST.CDS.590 or (Shewanella_hanedai_NWS_MAG_00004__testmultiplegenomes.RAST.CDS.2567 or Shewanella_hanedai_NWS_MAG_00004__testmultiplegenomes.RAST.CDS.1591 or Shewanella_hanedai_NWS_MAG_00004__testmultiplegenomes.RAST.CDS.2566)

7. aminopeptidase, EC 3.4.13.18
   H2O + gly-asp-L ⇌ Glycine + L-Aspartate  (cytosol_0)
   Genes: Shewanella_hanedai_NWS_MAG_00004__testmultiplegenomes.RAST.CDS.2636 or Shewanella_hanedai_NWS_MAG_00004__testmultiplegenomes.RAST.CDS.590 or (Shewanella_hanedai_NWS_MAG_00004__testmultiplegenomes.RAST.CDS.2104 or Shewanella_hanedai_NWS_MAG_00004__testmultiplegenomes.RAST.CDS.889) or Shewanella_hanedai_NWS_MAG_00004__testmultiplegenomes.RAST.CDS.2233 or Shewanella_hanedai_NWS_MAG_00004__testmultiplegenomes.RAST.CDS.590 or (Shewanella_hanedai_NWS_MAG_00004__testmultiplegenomes.RAST.CDS.2567 or Shewanella_hanedai_NWS_MAG_00004__testmultiplegenomes.RAST.CDS.2566 or Shewanella_hanedai_NWS_MAG_00004__testmultiplegenomes.RAST.CDS.1591)

8. Gly-Phe aminopeptidase, EC 3.4.11.2
   H2O + Gly-Phe ⇌ Glycine + L-Phenylalanine  (cytosol_0)
   Genes: Shewanella_hanedai_NWS_MAG_00004__testmultiplegenomes.RAST.CDS.2636 or Shewanella_hanedai_NWS_MAG_00004__testmultiplegenomes.RAST.CDS.590 or (Shewanella_hanedai_NWS_MAG_00004__testmultiplegenomes.RAST.CDS.889 or Shewanella_hanedai_NWS_MAG_00004__testmultiplegenomes.RAST.CDS.2104) or Shewanella_hanedai_NWS_MAG_00004__testmultiplegenomes.RAST.CDS.2233 or Shewanella_hanedai_NWS_MAG_00004__testmultiplegenomes.RAST.CDS.590 or (Shewanella_hanedai_NWS_MAG_00004__testmultiplegenomes.RAST.CDS.2567 or Shewanella_hanedai_NWS_MAG_00004__testmultiplegenomes.RAST.CDS.2566 or Shewanella_hanedai_NWS_MAG_00004__testmultiplegenomes.RAST.CDS.1591)

9. aminopeptidase, EC 3.4.13.18
   H2O + L-alanylglycine ⇌ Glycine + L-Alanine  (cytosol_0)
   Genes: Shewanella_hanedai_NWS_MAG_00004__testmultiplegenomes.RAST.CDS.2636 or Shewanella_hanedai_NWS_MAG_00004__testmultiplegenomes.RAST.CDS.590 or (Shewanella_hanedai_NWS_MAG_00004__testmultiplegenomes.RAST.CDS.2104 or Shewanella_hanedai_NWS_MAG_00004__testmultiplegenomes.RAST.CDS.889) or Shewanella_hanedai_NWS_MAG_00004__testmultiplegenomes.RAST.CDS.2233 or Shewanella_hanedai_NWS_MAG_00004__testmultiplegenomes.RAST.CDS.590 or (Shewanella_hanedai_NWS_MAG_00004__testmultiplegenomes.RAST.CDS.1591 or Shewanella_hanedai_NWS_MAG_00004__testmultiplegenomes.RAST.CDS.2566 or Shewanella_hanedai_NWS_MAG_00004__testmultiplegenomes.RAST.CDS.2567)

10. Gly-Try aminopeptidase, EC 3.4.11.2
   H2O + Gly-Tyr ⇌ Glycine + L-Tyrosine  (cytosol_0)
   Genes: Shewanella_hanedai_NWS_MAG_00004__testmultiplegenomes.RAST.CDS.2636 or Shewanella_hanedai_NWS_MAG_00004__testmultiplegenomes.RAST.CDS.590 or (Shewanella_hanedai_NWS_MAG_00004__testmultiplegenomes.RAST.CDS.2104 or Shewanella_hanedai_NWS_MAG_00004__testmultiplegenomes.RAST.CDS.889) or Shewanella_hanedai_NWS_MAG_00004__testmultiplegenomes.RAST.CDS.2233 or Shewanella_hanedai_NWS_MAG_00004__testmultiplegenomes.RAST.CDS.590 or (Shewanella_hanedai_NWS_MAG_00004__testmultiplegenomes.RAST.CDS.2566 or Shewanella_hanedai_NWS_MAG_00004__testmultiplegenomes.RAST.CDS.1591 or Shewanella_hanedai_NWS_MAG_00004__testmultiplegenomes.RAST.CDS.2567)

11. aminopeptidase, EC 3.4.13.18
   H2O + Gly-Gln ⇌ Glycine + L-Glutamine  (cytosol_0)
   Genes: Shewanella_hanedai_NWS_MAG_00004__testmultiplegenomes.RAST.CDS.2636 or Shewanella_hanedai_NWS_MAG_00004__testmultiplegenomes.RAST.CDS.590 or (Shewanella_hanedai_NWS_MAG_00004__testmultiplegenomes.RAST.CDS.889 or Shewanella_hanedai_NWS_MAG_00004__testmultiplegenomes.RAST.CDS.2104) or Shewanella_hanedai_NWS_MAG_00004__testmultiplegenomes.RAST.CDS.2233 or Shewanella_hanedai_NWS_MAG_00004__testmultiplegenomes.RAST.CDS.590 or (Shewanella_hanedai_NWS_MAG_00004__testmultiplegenomes.RAST.CDS.2567 or Shewanella_hanedai_NWS_MAG_00004__testmultiplegenomes.RAST.CDS.2566 or Shewanella_hanedai_NWS_MAG_00004__testmultiplegenomes.RAST.CDS.1591)

12. methionyl aminopeptidase
   H2O + gly-glu-L ⇌ L-Glutamate + Glycine  (cytosol_0)
   Genes: Shewanella_hanedai_NWS_MAG_00004__testmultiplegenomes.RAST.CDS.2636 or Shewanella_hanedai_NWS_MAG_00004__testmultiplegenomes.RAST.CDS.590 or (Shewanella_hanedai_NWS_MAG_00004__testmultiplegenomes.RAST.CDS.889 or Shewanella_hanedai_NWS_MAG_00004__testmultiplegenomes.RAST.CDS.2104) or Shewanella_hanedai_NWS_MAG_00004__testmultiplegenomes.RAST.CDS.2233 or Shewanella_hanedai_NWS_MAG_00004__testmultiplegenomes.RAST.CDS.590 or (Shewanella_hanedai_NWS_MAG_00004__testmultiplegenomes.RAST.CDS.1591 or Shewanella_hanedai_NWS_MAG_00004__testmultiplegenomes.RAST.CDS.2566 or Shewanella_hanedai_NWS_MAG_00004__testmultiplegenomes.RAST.CDS.2567)

13. methionyl aminopeptidase
   H2O + ala-L-glu-L ⇌ L-Glutamate + L-Alanine  (cytosol_0)
   Genes: Shewanella_hanedai_NWS_MAG_00004__testmultiplegenomes.RAST.CDS.2636 or Shewanella_hanedai_NWS_MAG_00004__testmultiplegenomes.RAST.CDS.590 or (Shewanella_hanedai_NWS_MAG_00004__testmultiplegenomes.RAST.CDS.889 or Shewanella_hanedai_NWS_MAG_00004__testmultiplegenomes.RAST.CDS.2104) or Shewanella_hanedai_NWS_MAG_00004__testmultiplegenomes.RAST.CDS.2233 or Shewanella_hanedai_NWS_MAG_00004__testmultiplegenomes.RAST.CDS.590 or (Shewanella_hanedai_NWS_MAG_00004__testmultiplegenomes.RAST.CDS.2567 or Shewanella_hanedai_NWS_MAG_00004__testmultiplegenomes.RAST.CDS.1591 or Shewanella_hanedai_NWS_MAG_00004__testmultiplegenomes.RAST.CDS.2566)

14. GramNegativeBiomass auto biomass
   0.00280616 FMN + 0.184355 L-Proline + 0.135407 GTP + 0.00280616 UDP-N-acetylglucosamine + 0.00280616 10-Formyltetrahydrofolate + 0.0311453 Phosphatidylglycerol dioctadecanoyl + 0.00280616 Co2+ + 0.427934 L-Alanine + 0.00280616 BIOT + 0.00280616 5-Methyltetrahydrofolate + RNA transcription + 0.00280616 Cu2+ + 0.00280616 FAD + 0.00280616 GSH + 0.241799 L-Isoleucine + 0.375389 L-Leucine + 0.00280616 Siroheme + 0.00280616 Fe2+ + DNA replication + 0.120677 L-Tyrosine + 0.219088 L-Glutamate + 0.00280616 Riboflavin + 0.00280616 NAD + 0.50987 Glycine + 0.0138108 dGTP + 0.00280616 Putrescine + 0.0182328 TTP + 0.00280616 Calomide + 0.00280616 Mg + 0.00280616 Sulfate + 0.00280616 Tetrahydrofolate + 0.285438 L-Lysine + 0.00280616 Ubiquinone-8 + 0.0138108 dCTP + Protein biosynthesis + 0.00280616 ACP + 35.5403 H2O + 0.00280616 K+ + 0.0250106 Bactoprenyl diphosphate + 0.00280616 S-Adenosyl-L-methionine + 0.00280616 Heme + 0.0761465 L-Cysteine + 0.200831 L-Aspartate + 0.00280616 Spermidine + 0.0311453 phosphatidylethanolamine dioctadecanoyl + 0.00280616 Pyridoxal phosphate + 0.0182328 dATP + 0.00280616 Cl- + 0.0908319 UTP + 0.0841036 CTP + 0.211073 L-Threonine + 0.246697 L-Arginine + 0.200831 L-Asparagine + 0.00280616 Mn2+ + 40.1102 ATP + 0.0250106 Peptidoglycan polymer (n subunits) + 0.00280616 Zn2+ + 0.00280616 2-Demethylmenaquinone 8 + 0.0792636 L-Histidine + 0.127801 L-Methionine + 0.0311453 Stearoylcardiolipin (B. subtilis) + 0.219088 L-Glutamine + 0.00280616 NADP + 0.00280616 Menaquinone 8 + 0.00280616 fe3 + 0.154519 L-Phenylalanine + 0.00280616 TPP + 0.0472019 L-Tryptophan + 0.0250106 core oligosaccharide lipid A + 0.00280616 CoA + 0.00280616 Ca2+ + 0.352233 L-Valine + 0.179456 L-Serine → 39.9972 Phosphate + 0.0250106 Peptidoglycan polymer (n-1 subunits) + 40 ADP + Biomass + 0.00280616 Dimethylbenzimidazole + 40 H+ + 0.00280616 Cobinamide + 0.484605 PPi + 0.00280616 apo-ACP  (cytosol_0)

15. Peptidoglycan subunit synthesis
   Undecaprenyl-diphospho-N-acetylmuramoyl--N-acetylglucosamine-L-ala-D-glu-meso-2-6-diaminopimeloyl-D-ala-D-ala + Peptidoglycan polymer (n-1 subunits) ⇌ Bactoprenyl diphosphate + Peptidoglycan polymer (n subunits)  (cytosol_0)
   Genes: Shewanella_hanedai_NWS_MAG_00004__testmultiplegenomes.RAST.CDS.1412

16. methionyl aminopeptidase
   H2O + ala-L-Thr-L ⇌ L-Alanine + L-Threonine  (cytosol_0)
   Genes: Shewanella_hanedai_NWS_MAG_00004__testmultiplegenomes.RAST.CDS.2636 or Shewanella_hanedai_NWS_MAG_00004__testmultiplegenomes.RAST.CDS.590 or (Shewanella_hanedai_NWS_MAG_00004__testmultiplegenomes.RAST.CDS.2104 or Shewanella_hanedai_NWS_MAG_00004__testmultiplegenomes.RAST.CDS.889) or Shewanella_hanedai_NWS_MAG_00004__testmultiplegenomes.RAST.CDS.2233 or Shewanella_hanedai_NWS_MAG_00004__testmultiplegenomes.RAST.CDS.590 or (Shewanella_hanedai_NWS_MAG_00004__testmultiplegenomes.RAST.CDS.2567 or Shewanella_hanedai_NWS_MAG_00004__testmultiplegenomes.RAST.CDS.2566 or Shewanella_hanedai_NWS_MAG_00004__testmultiplegenomes.RAST.CDS.1591)

17. aminopeptidase, EC 3.4.13.18
   H2O + Ala-Gln ⇌ L-Alanine + L-Glutamine  (cytosol_0)
   Genes: Shewanella_hanedai_NWS_MAG_00004__testmultiplegenomes.RAST.CDS.2636 or Shewanella_hanedai_NWS_MAG_00004__testmultiplegenomes.RAST.CDS.590 or (Shewanella_hanedai_NWS_MAG_00004__testmultiplegenomes.RAST.CDS.2104 or Shewanella_hanedai_NWS_MAG_00004__testmultiplegenomes.RAST.CDS.889) or Shewanella_hanedai_NWS_MAG_00004__testmultiplegenomes.RAST.CDS.2233 or Shewanella_hanedai_NWS_MAG_00004__testmultiplegenomes.RAST.CDS.590 or (Shewanella_hanedai_NWS_MAG_00004__testmultiplegenomes.RAST.CDS.2567 or Shewanella_hanedai_NWS_MAG_00004__testmultiplegenomes.RAST.CDS.2566 or Shewanella_hanedai_NWS_MAG_00004__testmultiplegenomes.RAST.CDS.1591)

18. aminopeptidase, EC 3.4.13.18
   H2O + ala-L-asp-L ⇌ L-Alanine + L-Aspartate  (cytosol_0)
   Genes: Shewanella_hanedai_NWS_MAG_00004__testmultiplegenomes.RAST.CDS.2636 or Shewanella_hanedai_NWS_MAG_00004__testmultiplegenomes.RAST.CDS.590 or (Shewanella_hanedai_NWS_MAG_00004__testmultiplegenomes.RAST.CDS.889 or Shewanella_hanedai_NWS_MAG_00004__testmultiplegenomes.RAST.CDS.2104) or Shewanella_hanedai_NWS_MAG_00004__testmultiplegenomes.RAST.CDS.2233 or Shewanella_hanedai_NWS_MAG_00004__testmultiplegenomes.RAST.CDS.590 or (Shewanella_hanedai_NWS_MAG_00004__testmultiplegenomes.RAST.CDS.2567 or Shewanella_hanedai_NWS_MAG_00004__testmultiplegenomes.RAST.CDS.1591 or Shewanella_hanedai_NWS_MAG_00004__testmultiplegenomes.RAST.CDS.2566)

19. aminopeptidase, EC 3.4.13.18
   H2O + Ala-His ⇌ L-Alanine + L-Histidine  (cytosol_0)
   Genes: Shewanella_hanedai_NWS_MAG_00004__testmultiplegenomes.RAST.CDS.2636 or Shewanella_hanedai_NWS_MAG_00004__testmultiplegenomes.RAST.CDS.590 or (Shewanella_hanedai_NWS_MAG_00004__testmultiplegenomes.RAST.CDS.2104 or Shewanella_hanedai_NWS_MAG_00004__testmultiplegenomes.RAST.CDS.889) or Shewanella_hanedai_NWS_MAG_00004__testmultiplegenomes.RAST.CDS.2233 or Shewanella_hanedai_NWS_MAG_00004__testmultiplegenomes.RAST.CDS.590 or (Shewanella_hanedai_NWS_MAG_00004__testmultiplegenomes.RAST.CDS.1591 or Shewanella_hanedai_NWS_MAG_00004__testmultiplegenomes.RAST.CDS.2566 or Shewanella_hanedai_NWS_MAG_00004__testmultiplegenomes.RAST.CDS.2567)

20. methionyl aminopeptidase
   H2O + H+ + met-L-ala-L ⇌ L-Alanine + L-Methionine  (cytosol_0)
   Genes: Shewanella_hanedai_NWS_MAG_00004__testmultiplegenomes.RAST.CDS.2636 or Shewanella_hanedai_NWS_MAG_00004__testmultiplegenomes.RAST.CDS.590 or (Shewanella_hanedai_NWS_MAG_00004__testmultiplegenomes.RAST.CDS.889 or Shewanella_hanedai_NWS_MAG_00004__testmultiplegenomes.RAST.CDS.2104) or Shewanella_hanedai_NWS_MAG_00004__testmultiplegenomes.RAST.CDS.2233 or Shewanella_hanedai_NWS_MAG_00004__testmultiplegenomes.RAST.CDS.590 or (Shewanella_hanedai_NWS_MAG_00004__testmultiplegenomes.RAST.CDS.2567 or Shewanella_hanedai_NWS_MAG_00004__testmultiplegenomes.RAST.CDS.1591 or Shewanella_hanedai_NWS_MAG_00004__testmultiplegenomes.RAST.CDS.2566)

21. aminopeptidase, EC 3.4.13.18
   H2O + Gly-Met ⇌ Glycine + L-Methionine  (cytosol_0)
   Genes: Shewanella_hanedai_NWS_MAG_00004__testmultiplegenomes.RAST.CDS.2636 or Shewanella_hanedai_NWS_MAG_00004__testmultiplegenomes.RAST.CDS.590 or (Shewanella_hanedai_NWS_MAG_00004__testmultiplegenomes.RAST.CDS.2104 or Shewanella_hanedai_NWS_MAG_00004__testmultiplegenomes.RAST.CDS.889) or Shewanella_hanedai_NWS_MAG_00004__testmultiplegenomes.RAST.CDS.2233 or Shewanella_hanedai_NWS_MAG_00004__testmultiplegenomes.RAST.CDS.590 or (Shewanella_hanedai_NWS_MAG_00004__testmultiplegenomes.RAST.CDS.2566 or Shewanella_hanedai_NWS_MAG_00004__testmultiplegenomes.RAST.CDS.1591 or Shewanella_hanedai_NWS_MAG_00004__testmultiplegenomes.RAST.CDS.2567)

22. Gly-Leu aminopeptidase, EC 3.4.11.2
   H2O + Gly-Leu ⇌ Glycine + L-Leucine  (cytosol_0)
   Genes: Shewanella_hanedai_NWS_MAG_00004__testmultiplegenomes.RAST.CDS.2636 or Shewanella_hanedai_NWS_MAG_00004__testmultiplegenomes.RAST.CDS.590 or (Shewanella_hanedai_NWS_MAG_00004__testmultiplegenomes.RAST.CDS.2104 or Shewanella_hanedai_NWS_MAG_00004__testmultiplegenomes.RAST.CDS.889) or Shewanella_hanedai_NWS_MAG_00004__testmultiplegenomes.RAST.CDS.2233 or Shewanella_hanedai_NWS_MAG_00004__testmultiplegenomes.RAST.CDS.590 or (Shewanella_hanedai_NWS_MAG_00004__testmultiplegenomes.RAST.CDS.2566 or Shewanella_hanedai_NWS_MAG_00004__testmultiplegenomes.RAST.CDS.1591 or Shewanella_hanedai_NWS_MAG_00004__testmultiplegenomes.RAST.CDS.2567)

23. methionyl aminopeptidase
   H2O + gly-asn-L ⇌ Glycine + L-Asparagine  (cytosol_0)
   Genes: Shewanella_hanedai_NWS_MAG_00004__testmultiplegenomes.RAST.CDS.2636 or Shewanella_hanedai_NWS_MAG_00004__testmultiplegenomes.RAST.CDS.590 or (Shewanella_hanedai_NWS_MAG_00004__testmultiplegenomes.RAST.CDS.889 or Shewanella_hanedai_NWS_MAG_00004__testmultiplegenomes.RAST.CDS.2104) or Shewanella_hanedai_NWS_MAG_00004__testmultiplegenomes.RAST.CDS.2233 or Shewanella_hanedai_NWS_MAG_00004__testmultiplegenomes.RAST.CDS.590 or (Shewanella_hanedai_NWS_MAG_00004__testmultiplegenomes.RAST.CDS.2567 or Shewanella_hanedai_NWS_MAG_00004__testmultiplegenomes.RAST.CDS.1591 or Shewanella_hanedai_NWS_MAG_00004__testmultiplegenomes.RAST.CDS.2566)

24. glycerol-3-phosphate dehydrogenase (menaquinone-8), EC 1.1.99.5
   Glycerol-3-phosphate + Menaquinone 8 → Glycerone-phosphate + Menaquinol 8  (cytosol_0)
   Genes: Shewanella_hanedai_NWS_MAG_00004__testmultiplegenomes.RAST.CDS.1282 or Shewanella_hanedai_NWS_MAG_00004__testmultiplegenomes.RAST.CDS.940

25. Glycerone phosphate phosphohydrolase (alkaline optimum), EC 3.1.3.1, 3.1.3.2
   H2O + Glycerone-phosphate → Phosphate + Glycerone  (cytosol_0)
   Genes: Shewanella_hanedai_NWS_MAG_00004__testmultiplegenomes.RAST.CDS.586 or Shewanella_hanedai_NWS_MAG_00004__testmultiplegenomes.RAST.CDS.665 or Shewanella_hanedai_NWS_MAG_00004__testmultiplegenomes.RAST.CDS.664

26. Dimethyl sulfoxide reductase (Menaquinol 8)
   DMSO + Menaquinol 8 ⇌ H2O + Methyl sulfide + Menaquinone 8  (cytosol_0)
   Genes: Shewanella_hanedai_NWS_MAG_00004__testmultiplegenomes.RAST.CDS.196

27. Dimethyl sulfoxide reductase (Demethylmenaquinol 8)
   DMSO + 2-Demethylmenaquinol 8 ⇌ H2O + Methyl sulfide + 2-Demethylmenaquinone 8  (cytosol_0)
   Genes: Shewanella_hanedai_NWS_MAG_00004__testmultiplegenomes.RAST.CDS.196

28. Trimethylamine N-oxide reductase (demethylmenaquinol 8)
   H+ + (CH3)3NO + 2-Demethylmenaquinol 8 ⇌ H2O + (CH3)3N + 2-Demethylmenaquinone 8  (cytosol_0)
   Genes: Shewanella_hanedai_NWS_MAG_00004__testmultiplegenomes.RAST.CDS.196

29. L-Lactate dehydrogenase (menaquinone), EC 1.1.2.3
   L-Lactate + Menaquinone 8 → Pyruvate + Menaquinol 8  (cytosol_0)
   Genes: Shewanella_hanedai_NWS_MAG_00004__testmultiplegenomes.RAST.CDS.2401

30. 3-Hydroxy-2-methylpropanoate:NAD+ oxidoreductase, EC 1.1.1.31
   NAD + 3-Hydroxyisobutyrate ⇌ NADH + H+ + 3-Oxo-2-methylpropanoate  (cytosol_0)
   Genes: Shewanella_hanedai_NWS_MAG_00004__testmultiplegenomes.RAST.CDS.703

31. Dihydrolipoamide:NAD+ oxidoreductase, EC 1.8.1.4
   NAD + Dihydrolipoamide ⇌ NADH + H+ + Lipoamide  (cytosol_0)
   Genes: Shewanella_hanedai_NWS_MAG_00004__testmultiplegenomes.RAST.CDS.2147 or Shewanella_hanedai_NWS_MAG_00004__testmultiplegenomes.RAST.CDS.2147

32. protein dithiol NADP plus oxidoreductase, EC 1.8.1.8
   NADP + Protein dithiol ⇌ NADPH + H+ + Protein disulfide  (cytosol_0)
   Genes: Shewanella_hanedai_NWS_MAG_00004__testmultiplegenomes.RAST.CDS.977 or Shewanella_hanedai_NWS_MAG_00004__testmultiplegenomes.RAST.CDS.680

33. Ferredoxin:NADP+ oxidoreductase, EC 1.18.1.2
   NADP + H+ + Reducedferredoxin → NADPH + Oxidizedferredoxin  (cytosol_0)
   Genes: Shewanella_hanedai_NWS_MAG_00004__testmultiplegenomes.RAST.CDS.1127 or Shewanella_hanedai_NWS_MAG_00004__testmultiplegenomes.RAST.CDS.2628

34. hydrogen ferredoxin oxidoreductase, EC 1.12.7.2, 1.12.99.-
   2 H+ + 2 Reducedferredoxin ⇌ 2 Oxidizedferredoxin + H2  (cytosol_0)
   Genes: Shewanella_hanedai_NWS_MAG_00004__testmultiplegenomes.RAST.CDS.1926 or (Shewanella_hanedai_NWS_MAG_00004__testmultiplegenomes.RAST.CDS.2586 or Shewanella_hanedai_NWS_MAG_00004__testmultiplegenomes.RAST.CDS.1449) or Shewanella_hanedai_NWS_MAG_00004__testmultiplegenomes.RAST.CDS.777 or Shewanella_hanedai_NWS_MAG_00004__testmultiplegenomes.RAST.CDS.778

35. D glucose 6 phosphate aldose ketose isomerase, EC 5.3.1.9
   D-glucose-6-phosphate → D-fructose-6-phosphate  (cytosol_0)
   Genes: unknown gene

36. FACOAL160(ISO), EC 6.2.1.3
   ATP + CoA + fa6 → PPi + AMP + fa6coa  (cytosol_0)
   Genes: Shewanella_hanedai_NWS_MAG_00004__testmultiplegenomes.RAST.CDS.760 or Shewanella_hanedai_NWS_MAG_00004__testmultiplegenomes.RAST.CDS.1772 or Shewanella_hanedai_NWS_MAG_00004__testmultiplegenomes.RAST.CDS.1857 or Shewanella_hanedai_NWS_MAG_00004__testmultiplegenomes.RAST.CDS.109 or Shewanella_hanedai_NWS_MAG_00004__testmultiplegenomes.RAST.CDS.1145

37. isohexadecanoyl-glycerol-3-phosphate O-acyltransferase, EC 2.3.1.15
   Glycerol-3-phosphate + fa6coa → CoA + 1-isohexadecanoyl-sn-glycerol 3-phosphate  (cytosol_0)
   Genes: Shewanella_hanedai_NWS_MAG_00004__testmultiplegenomes.RAST.CDS.321

38. Acyl carrier protein acetyltransferase
   CoA + Myristoyl-ACP ⇌ Myristoyl-CoA + ACP  (cytosol_0)
   Genes: Shewanella_hanedai_NWS_MAG_00004__testmultiplegenomes.RAST.CDS.1836

39. myristoyl-glycerol-3-phosphate O-acyltransferase, EC 2.3.1.15
   Glycerol-3-phosphate + Myristoyl-CoA → CoA + 1-tetradecanoyl-sn-glycerol 3-phosphate  (cytosol_0)
   Genes: Shewanella_hanedai_NWS_MAG_00004__testmultiplegenomes.RAST.CDS.321

40. 1-tetradecanoyl-sn-glycerol 3-phosphate O-acyltransferase (n-C14:0), EC 2.3.1.51
   H+ + Myristoyl-ACP + 1-tetradecanoyl-sn-glycerol 3-phosphate → ACP + 1,2-ditetradecanoyl-sn-glycerol 3-phosphate  (cytosol_0)
   Genes: Shewanella_hanedai_NWS_MAG_00004__testmultiplegenomes.RAST.CDS.1398

41. stearyl-ACP:[acyl-carrier-protein] transferase, EC 2.3.1.3
   CoA + H+ + Octodecanoyl-ACP ⇌ strcoa + ACP  (cytosol_0)
   Genes: Shewanella_hanedai_NWS_MAG_00004__testmultiplegenomes.RAST.CDS.1836

42. acyl-[acyl-carrier-protein] synthetase  (n-C16:1), EC 6.2.1.20
   ATP + ACP + hexadecenoate → PPi + AMP + 2 H+ + Hexadecenoyl-ACP  (cytosol_0)
   Genes: Shewanella_hanedai_NWS_MAG_00004__testmultiplegenomes.RAST.CDS.2528 or (Shewanella_hanedai_NWS_MAG_00004__testmultiplegenomes.RAST.CDS.533 or Shewanella_hanedai_NWS_MAG_00004__testmultiplegenomes.RAST.CDS.532 or Shewanella_hanedai_NWS_MAG_00004__testmultiplegenomes.RAST.CDS.1834)

43. glycerol-3-phosphate acyltransferase (C16:1), EC 2.3.1.15
   2 H+ + Glycerol-3-phosphate + Hexadecenoyl-ACP → ACP + 1-hexadec-9-enoyl-sn-glycerol 3-phosphate  (cytosol_0)
   Genes: Shewanella_hanedai_NWS_MAG_00004__testmultiplegenomes.RAST.CDS.321

44. palmitate acyl carrier protein ligase, EC 6.2.1.20
   ATP + Palmitate + ACP → PPi + AMP + 2 H+ + Palmitoyl-ACP  (cytosol_0)
   Genes: Shewanella_hanedai_NWS_MAG_00004__testmultiplegenomes.RAST.CDS.2528

45. glycerol-3-phosphate acyltransferase (C16:0), EC 2.3.1.15
   2 H+ + Glycerol-3-phosphate + Palmitoyl-ACP → ACP + 1-hexadecanoyl-sn-glycerol 3-phosphate  (cytosol_0)
   Genes: Shewanella_hanedai_NWS_MAG_00004__testmultiplegenomes.RAST.CDS.321 or (Shewanella_hanedai_NWS_MAG_00004__testmultiplegenomes.RAST.CDS.532 or Shewanella_hanedai_NWS_MAG_00004__testmultiplegenomes.RAST.CDS.533 or Shewanella_hanedai_NWS_MAG_00004__testmultiplegenomes.RAST.CDS.1834)

46. acyl-[acyl-carrier-protein] synthetase  (n-C8:0), EC 6.2.1.20, 6.2.1.47
   ATP + octanoate + ACP → PPi + AMP + H+ + Octanoyl-ACP  (cytosol_0)
   Genes: Shewanella_hanedai_NWS_MAG_00004__testmultiplegenomes.RAST.CDS.2528

47. laurate acyl carrier protein ligase, EC 6.2.1.20
   ATP + ddca + ACP → PPi + AMP + H+ + Dodecanoyl-ACP  (cytosol_0)
   Genes: (Shewanella_hanedai_NWS_MAG_00004__testmultiplegenomes.RAST.CDS.533 or Shewanella_hanedai_NWS_MAG_00004__testmultiplegenomes.RAST.CDS.532 or Shewanella_hanedai_NWS_MAG_00004__testmultiplegenomes.RAST.CDS.1834) or Shewanella_hanedai_NWS_MAG_00004__testmultiplegenomes.RAST.CDS.2528

48. glycerol-3-phosphate acyltransferase (C12:0), EC 2.3.1.15
   Glycerol-3-phosphate + Dodecanoyl-ACP → ACP + 1-dodecanoyl-sn-glycerol 3-phosphate  (cytosol_0)
   Genes: Shewanella_hanedai_NWS_MAG_00004__testmultiplegenomes.RAST.CDS.321 or (Shewanella_hanedai_NWS_MAG_00004__testmultiplegenomes.RAST.CDS.533 or Shewanella_hanedai_NWS_MAG_00004__testmultiplegenomes.RAST.CDS.532 or Shewanella_hanedai_NWS_MAG_00004__testmultiplegenomes.RAST.CDS.1834)

49. acyl-[acyl-carrier-protein] synthetase  (n-C14:1), EC 6.2.1.20
   ATP + ACP + tetradecenoate → PPi + AMP + 2 H+ + Tetradecenoyl-ACP  (cytosol_0)
   Genes: Shewanella_hanedai_NWS_MAG_00004__testmultiplegenomes.RAST.CDS.532 or Shewanella_hanedai_NWS_MAG_00004__testmultiplegenomes.RAST.CDS.533 or Shewanella_hanedai_NWS_MAG_00004__testmultiplegenomes.RAST.CDS.1834

50. glycerol-3-phosphate acyltransferase (C14:1), EC 2.3.1.15
   2 H+ + Glycerol-3-phosphate + Tetradecenoyl-ACP → ACP + 1-tetradec-7-enoyl-sn-glycerol 3-phosphate  (cytosol_0)
   Genes: Shewanella_hanedai_NWS_MAG_00004__testmultiplegenomes.RAST.CDS.321 or (Shewanella_hanedai_NWS_MAG_00004__testmultiplegenomes.RAST.CDS.533 or Shewanella_hanedai_NWS_MAG_00004__testmultiplegenomes.RAST.CDS.532 or Shewanella_hanedai_NWS_MAG_00004__testmultiplegenomes.RAST.CDS.1834)

51. Lysophospholipase L1 (2-acylglycerophosphotidate, n-C14:1) (periplasm), EC 3.1.1.5
   H2O + 1-tetradec-7-enoyl-sn-glycerol 3-phosphate → 2 H+ + Glycerol-3-phosphate + tetradecenoate  (cytosol_0)
   Genes: Shewanella_hanedai_NWS_MAG_00004__testmultiplegenomes.RAST.CDS.870

52. isopentadecanoyl-CDPdiacylglycerol:sn-glycerol-3-phosphate 3-phosphatidyltransferase, EC 2.7.8.5
   Glycerol-3-phosphate + CDP-1,2-diisopentadecanoylglycerol ⇌ CMP + Diisopentadecanoylphosphatidylglycerophosphate  (cytosol_0)
   Genes: Shewanella_hanedai_NWS_MAG_00004__testmultiplegenomes.RAST.CDS.2208

53. isopentadecanoyl-Phosphatidylglycerophosphate phosphohydrolase, EC 3.1.3.27
   H2O + Diisopentadecanoylphosphatidylglycerophosphate → Phosphate + H+ + Diisopentadecanoylphosphatidylglycerol  (cytosol_0)
   Genes: Shewanella_hanedai_NWS_MAG_00004__testmultiplegenomes.RAST.CDS.576

54. anteisopentadecanoyl-glycerol-3-phosphate O-acyltransferase, EC 2.3.1.15
   Glycerol-3-phosphate + fa4coa → CoA + 1-anteisopentadecanoyl-sn-glycerol 3-phosphate  (cytosol_0)
   Genes: Shewanella_hanedai_NWS_MAG_00004__testmultiplegenomes.RAST.CDS.321

55. isoheptadecanoyl-glycerol-3-phosphate O-acyltransferase, EC 2.3.1.15
   Glycerol-3-phosphate + fa11coa → CoA + 1-isoheptadecanoyl-sn-glycerol 3-phosphate  (cytosol_0)
   Genes: Shewanella_hanedai_NWS_MAG_00004__testmultiplegenomes.RAST.CDS.321

56. Lysophospholipase L2 (2-acylglycerophosphotidate, n-C12:0), EC 3.1.1.5
   H2O + 2-dodecanoyl-sn-glycerol 3-phosphate ⇌ 2 H+ + Glycerol-3-phosphate + ddca  (cytosol_0)
   Genes: Shewanella_hanedai_NWS_MAG_00004__testmultiplegenomes.RAST.CDS.870

57. Lysophospholipase L1 (2-acylglycerophosphotidate, n-C12:0) (periplasm), EC 3.1.1.5
   H2O + 1-dodecanoyl-sn-glycerol 3-phosphate ⇌ H+ + Glycerol-3-phosphate + ddca  (cytosol_0)
   Genes: Shewanella_hanedai_NWS_MAG_00004__testmultiplegenomes.RAST.CDS.870

58. Lysophospholipase L2 (2-acylglycerophosphotidate, n-C18:1), EC 3.1.1.5
   H2O + 2-octadec-11-enoyl-sn-glycerol 3-phosphate ⇌ 2 H+ + Glycerol-3-phosphate + octadecenoate  (cytosol_0)
   Genes: Shewanella_hanedai_NWS_MAG_00004__testmultiplegenomes.RAST.CDS.870

59. Lysophospholipase L1 (2-acylglycerophosphotidate, n-C18:1) (periplasm), EC 3.1.1.5
   H2O + 1-octadec-11-enoyl-sn-glycerol 3-phosphate ⇌ 2 H+ + Glycerol-3-phosphate + octadecenoate  (cytosol_0)
   Genes: Shewanella_hanedai_NWS_MAG_00004__testmultiplegenomes.RAST.CDS.870

60. anteisopentadecanoyl-CDPdiacylglycerol:sn-glycerol-3-phosphate 3-phosphatidyltransferase, EC 2.7.8.5
   Glycerol-3-phosphate + CDP-1,2-dianteisopentadecanoylglycerol ⇌ CMP + Dianteisopentadecanoylphosphatidylglycerophosphate  (cytosol_0)
   Genes: Shewanella_hanedai_NWS_MAG_00004__testmultiplegenomes.RAST.CDS.2208

61. anteisopentadecanoyl-Phosphatidylglycerophosphate phosphohydrolase, EC 3.1.3.27
   H2O + Dianteisopentadecanoylphosphatidylglycerophosphate → Phosphate + H+ + Dianteisopentadecanoylphosphatidylglycerol  (cytosol_0)
   Genes: Shewanella_hanedai_NWS_MAG_00004__testmultiplegenomes.RAST.CDS.576

62. Lysophospholipase L1 (2-acylglycerophosphotidate, n-C16:0) (periplasm), EC 3.1.1.5
   H2O + 1-hexadecanoyl-sn-glycerol 3-phosphate ⇌ 2 H+ + Glycerol-3-phosphate + Palmitate  (cytosol_0)
   Genes: Shewanella_hanedai_NWS_MAG_00004__testmultiplegenomes.RAST.CDS.870

63. glycerol-3-phosphate acyltransferase (C18:0), EC 2.3.1.15
   H+ + Glycerol-3-phosphate + Octadecanoyl-ACP → ACP + 1-octadecanoyl-sn-glycerol 3-phosphate  (cytosol_0)
   Genes: Shewanella_hanedai_NWS_MAG_00004__testmultiplegenomes.RAST.CDS.321

64. Lysophospholipase L1 (2-acylglycerophosphotidate, n-C18:0) (periplasm), EC 3.1.1.5
   H2O + 1-octadecanoyl-sn-glycerol 3-phosphate ⇌ H+ + Glycerol-3-phosphate + ocdca  (cytosol_0)
   Genes: Shewanella_hanedai_NWS_MAG_00004__testmultiplegenomes.RAST.CDS.870

65. Phosphatidylglycerol synthase (n-C16:0), EC 2.7.8.5
   Glycerol-3-phosphate + CDP-1,2-dihexadecanoylglycerol ⇌ CMP + Phosphatidylglycerophosphate dihexadecanoyl  (cytosol_0)
   Genes: Shewanella_hanedai_NWS_MAG_00004__testmultiplegenomes.RAST.CDS.2208

66. phosphatidylglycerol phosphate phosphatase (n-C16:0), EC 3.1.3.27
   H2O + Phosphatidylglycerophosphate dihexadecanoyl → Phosphate + H+ + Phosphatidylglycerol dihexadecanoyl  (cytosol_0)
   Genes: Shewanella_hanedai_NWS_MAG_00004__testmultiplegenomes.RAST.CDS.576

67. apolipoprotein N-acyltransferase (phosphatidylglycerol, periplasm)
   applipoprotein + Phosphatidylglycerol dihexadecanoyl ⇌ H+ + Lipoprotein + 2-Acyl-sn-glycero-3-phosphoglycerol hexadecanoyl  (cytosol_0)
   Genes: Shewanella_hanedai_NWS_MAG_00004__testmultiplegenomes.RAST.CDS.1227

68. apolipoprotein N-acyltransferase (phosphatidylethanolamine, periplasm)
   applipoprotein + phosphatidylethanolamine dihexadecanoyl ⇌ H+ + Lipoprotein + 2-Acyl-sn-glycero-3-phosphoethanolamine (n-C16:0)  (cytosol_0)
   Genes: Shewanella_hanedai_NWS_MAG_00004__testmultiplegenomes.RAST.CDS.1227

69. Lysophospholipase L2 (2-acylglycerophosphoethanolamine, n-C16:0), EC 3.1.1.5
   H2O + 2-Acyl-sn-glycero-3-phosphoethanolamine (n-C16:0) ⇌ H+ + Palmitate + Glycerophosphoethanolamine  (cytosol_0)
   Genes: Shewanella_hanedai_NWS_MAG_00004__testmultiplegenomes.RAST.CDS.870

70. 2-acyl-glycerophospho-glycerol acyltransferase (n-C16:0), EC 2.3.1.40
   ATP + Palmitate + 2-Acyl-sn-glycero-3-phosphoglycerol hexadecanoyl → PPi + AMP + H+ + Phosphatidylglycerol dihexadecanoyl  (cytosol_0)
   Genes: Shewanella_hanedai_NWS_MAG_00004__testmultiplegenomes.RAST.CDS.2528

71. 2-acyl-glycerophospho-ethanolamine acyltransferase (n-C16:0), EC 2.3.1.40
   ATP + Palmitate + 2-Acyl-sn-glycero-3-phosphoethanolamine (n-C16:0) → PPi + AMP + H+ + phosphatidylethanolamine dihexadecanoyl  (cytosol_0)
   Genes: Shewanella_hanedai_NWS_MAG_00004__testmultiplegenomes.RAST.CDS.2528